Pyridoxal 5'-phosphate salvage in Guillardia theta CCMP2712

Class: Cofactor metabolism. Proteins placed by automatic annotation (unreviewed entries).

Other members. Genes: GUITHDRAFT_72279 (L1J6X1)
